A KEGG organism pathway
Organism: Chryseobacterium suipulveris (Prokaryotes > Bacteria > Bacteroidota > Chryseobacterium)
Projected from a reference pathway through KEGG orthologs, so not all of it need apply to this organism.
Only part of this genome's gene assignments is listed here.

Reaction sequence 1:
1. D-Ribulose 5-phosphate <=> D-Arabinose 5-phosphate. D-Arabinose 5-phosphate <=> D-Ribulose 5-phosphate (R01530, EC 5.3.1.13). Catalysed by arabinose-5-phosphate isomerase: MTP09_05050.
2. D-Arabinose 5-phosphate => 3-Deoxy-D-manno-octulosonate 8-phosphate. 3-Deoxy-D-manno-octulosonate 8-phosphate + Orthophosphate <=> Phosphoenolpyruvate + D-Arabinose 5-phosphate + H2O (R03254, EC 2.5.1.55). Catalysed by 2-dehydro-3-deoxyphosphooctonate aldolase (KDO 8-P synthase): kdsA (MTP09_08395).
3. 3-Deoxy-D-manno-octulosonate 8-phosphate => 3-Deoxy-D-manno-octulosonate. 3-Deoxy-D-manno-octulosonate 8-phosphate + H2O <=> 3-Deoxy-D-manno-octulosonate + Orthophosphate (R03350, EC 3.1.3.45). Catalysed by 3-deoxy-D-manno-octulosonate 8-phosphate phosphatase (KDO 8-P phosphatase): MTP09_00160.
4. 3-Deoxy-D-manno-octulosonate => CMP-3-deoxy-D-manno-octulosonate. CTP + 3-Deoxy-D-manno-octulosonate <=> Diphosphate + CMP-3-deoxy-D-manno-octulosonate (R03351, EC 2.7.7.38). Catalysed by 3-deoxy-manno-octulosonate cytidylyltransferase (CMP-KDO synthetase): kdsB (MTP09_07700).

Reaction sequence 2:
1. D-Glucose 1-phosphate => dTDP-glucose. dTTP + D-Glucose 1-phosphate <=> Diphosphate + dTDP-glucose (R02328, EC 2.7.7.24). Catalysed by glucose-1-phosphate thymidylyltransferase: rfbA (MTP09_02665), MTP09_12890.
2. dTDP-glucose => dTDP-4-oxo-6-deoxy-D-glucose. dTDP-glucose <=> dTDP-4-oxo-6-deoxy-D-glucose + H2O (R06513, EC 4.2.1.46). Catalysed by dTDP-glucose 4,6-dehydratase: rfbB (MTP09_02660).
3. dTDP-4-oxo-6-deoxy-D-glucose <=> dTDP-4-dehydro-beta-L-rhamnose (R06514, EC 5.1.3.13). Catalysed by dTDP-4-dehydrorhamnose 3,5-epimerase: rfbC (MTP09_02655).
4. dTDP-4-dehydro-beta-L-rhamnose => dTDP-L-rhamnose. dTDP-L-rhamnose + NADP+ <=> dTDP-4-dehydro-beta-L-rhamnose + NADPH + H+ (R02777, EC 1.1.1.133). Catalysed by dTDP-4-dehydrorhamnose reductase: MTP09_02625, rfbD (MTP09_12995).

Reaction sequence 3:
1. UDP-N-acetyl-alpha-D-glucosamine => UDP-N-acetyl-2-amino-2-deoxy-D-glucuronate. UDP-N-acetyl-alpha-D-glucosamine + 2 NAD+ + H2O <=> UDP-N-acetyl-2-amino-2-deoxy-D-glucuronate + 2 NADH + 2 H+ (R00421, EC 1.1.1.136). Catalysed by UDP-N-acetyl-D-glucosamine/UDP-N-acetyl-D-galactosamine dehydrogenase: MTP09_02430.
2. UDP-N-acetyl-2-amino-2-deoxy-D-glucuronate <=> UDP-N-acetyl-D-galactosaminuronic acid (R08706, EC 5.1.3.45). Catalysed by UDP-N-acetylglucosamine/UDP-N-acetyl-alpha-D-glucosaminouronate 4-epimerase: MTP09_02420.
3. From the substrate of step 1: UDP-N-acetyl-alpha-D-glucosamine <=> UDP-N-acetyl-D-galactosamine (R00418, EC 5.1.3.7). Catalysed by UDP-N-acetylglucosamine/UDP-N-acetyl-alpha-D-glucosaminouronate 4-epimerase: MTP09_02420.
4. UDP-N-acetyl-D-galactosamine => UDP-N-acetyl-D-galactosaminuronic acid. UDP-N-acetyl-D-galactosamine + 2 NAD+ + H2O <=> UDP-N-acetyl-D-galactosaminuronic acid + 2 NADH + 2 H+ (R06894, EC 1.1.1.-). Catalysed by UDP-N-acetyl-D-glucosamine/UDP-N-acetyl-D-galactosamine dehydrogenase: MTP09_02430.

Reaction sequence 4 (genes listed for only part of it):
1. UDP-N-acetyl-alpha-D-glucosamine => UDP-2-acetamido-2,6-dideoxy-beta-L-arabino-hexos-4-ulose. UDP-N-acetyl-alpha-D-glucosamine <=> UDP-2-acetamido-2,6-dideoxy-beta-L-arabino-hexos-4-ulose + H2O (R09697, EC 4.2.1.115). Catalysed by UDP-N-acetylglucosamine 4,6-dehydratase: MTP09_02610.
2. UDP-2-acetamido-2,6-dideoxy-beta-L-arabino-hexos-4-ulose => UDP-2-acetamido-2,6-dideoxy-beta-L-lyxo-4-hexulose. Reaction R12553.
3. UDP-2-acetamido-2,6-dideoxy-beta-L-lyxo-4-hexulose => UDP-2-acetamido-2,6-dideoxy-beta-L-talose. Reaction R12552.
4. UDP-2-acetamido-2,6-dideoxy-beta-L-talose <=> UDP-N-acetyl-beta-L-fucosamine (R10676, EC 5.1.3.28). Catalysed by UDP-N-acetyl-L-fucosamine synthase: wecB (MTP09_02620).

Further reactions:
UDP-glucose => UDP-glucuronate. UDP-glucose + H2O + 2 NAD+ <=> UDP-glucuronate + 2 NADH + 2 H+ (R00286, EC 1.1.1.22). Catalysed by UDPglucose 6-dehydrogenase: MTP09_01680.
UDP-2-acetamido-2-deoxy-alpha-D-ribo-hex-3-uluronate => UDP-2-acetamido-3-amino-2,3-dideoxy-alpha-D-glucuronate. UDP-2-acetamido-2-deoxy-alpha-D-ribo-hex-3-uluronate + L-Glutamate <=> UDP-2-acetamido-3-amino-2,3-dideoxy-alpha-D-glucuronate + 2-Oxoglutarate (R10141, EC 2.6.1.98). Catalysed by UDP-2-acetamido-2-deoxy-ribo-hexuluronate aminotransferase: MTP09_04895.
dTDP-4-oxo-6-deoxy-D-glucose => dTDP-4-amino-4,6-dideoxy-D-galactose. dTDP-4-amino-4,6-dideoxy-D-galactose + 2-Oxoglutarate <=> dTDP-4-oxo-6-deoxy-D-glucose + L-Glutamate (R04438, EC 2.6.1.59). Catalysed by dTDP-4-amino-4,6-dideoxygalactose transaminase: rffA (MTP09_01635).
D-Mannose 1-phosphate <=> GDP-mannose. GTP + D-Mannose 1-phosphate <=> Diphosphate + GDP-mannose (R00885, EC 2.7.7.13). Catalysed by mannose-1-phosphate guanylyltransferase: MTP09_00385.

Name of this pathway: O-Antigen nucleotide sugar biosynthesis - Chryseobacterium suipulveris
KEGG pathway csup00541
Class: Metabolism > Glycan biosynthesis and metabolism

Modules complete in this genome:
CMP-KDO biosynthesis, ribulose-5P => CMP-KDO (M00063)
dTDP-L-Rha biosynthesis, Glc-1P => dTDP-L-Rha (M00793)
UDP-GalNAcA biosynthesis, UDP-GlcNAc => UDP-GalNAcA (M01036)
